Glycosphingolipid biosynthesis - lacto and neolacto series - Venturia canescens
KEGG pathway vcan00601
Organism: Venturia canescens (Eukaryotes > Animals > Insects > Hymenoptera)
Derived from the reference map by orthology, which does not show that the pathway is active here.
Class: Metabolism > Glycan biosynthesis and metabolism

Reactions
- Lc3Cer => Lc4Cer. UDP-D-galactose + Lc3Cer <=> UDP + Lc4Cer (R06006, EC 2.4.1.86). Catalysed by beta-1,3-galactosyltransferase 1: 122418512.
- Lc4Cer => IV2Fuc-Lc4Cer. GDP-L-fucose + Lc4Cer <=> GDP + IV2Fuc-Lc4Cer (R06156, EC 2.4.1.69). Catalysed by galactoside 2-L-fucosyltransferase 1/2: 122407733.
- (Gal)3 (Glc)1 (GlcNAc)1 (Cer)1 => Type IB glycolipid. GDP-L-fucose + G00038 <=> GDP + Type IB glycolipid (R06170, EC 2.4.1.69). Catalysed by galactoside 2-L-fucosyltransferase 1/2: 122407733.
- nLc6Cer => VI2Fuc-nLc6. GDP-L-fucose + nLc6Cer <=> GDP + VI2Fuc-nLc6 (R06035, EC 2.4.1.69). Catalysed by galactoside 2-L-fucosyltransferase 1/2: 122407733.
- IV3Gala-nLc4-Cer => Type II B antigen. GDP-L-fucose + IV3Gala-nLc4-Cer <=> GDP + Type II B antigen (R06027, EC 2.4.1.-). Catalysed by galactoside 2-L-fucosyltransferase 1/2: 122407733.
- Paragloboside => IV2Fuc-nLc4Cer. GDP-L-fucose + Paragloboside <=> GDP + IV2Fuc-nLc4Cer (R06024, EC 2.4.1.69). Catalysed by galactoside 2-L-fucosyltransferase 1/2: 122407733.
- Paragloboside => IV4Gala-nLc4-Cer. UDP-D-galactose + Paragloboside <=> UDP + IV4Gala-nLc4-Cer (R11375, EC 2.4.1.228). Catalysed by lactosylceramide 4-alpha-galactosyltransferase: 122405718.
- Gal-TypeIIA glycolipid => Type IIIH glycolipid. GDP-L-fucose + Gal-TypeIIA glycolipid <=> GDP + Type IIIH glycolipid (R06031, EC 2.4.1.69). Catalysed by galactoside 2-L-fucosyltransferase 1/2: 122407733.
- (Gal)4 (GalNAc)1 (Glc)1 (GlcNAc)2 (LFuc)1 (Cer)1 => (Gal)4 (GalNAc)1 (Glc)1 (GlcNAc)2 (LFuc)2 (Cer)1. GDP-L-fucose + G00073 <=> GDP + G00074 (R06041, EC 2.4.1.69). Catalysed by galactoside 2-L-fucosyltransferase 1/2: 122407733.
- GDP-L-fucose + iso-nLc8Cer <=> GDP + Monofucosyllactoisooctaosylceramide (R06085, EC 2.4.1.69). Catalysed by galactoside 2-L-fucosyltransferase 1/2: 122407733.
- GDP-L-fucose + Monofucosyllactoisooctaosylceramide <=> GDP + G00079 (R06086, EC 2.4.1.69). Catalysed by galactoside 2-L-fucosyltransferase 1/2: 122407733.
- GDP-L-fucose + iso-nLc8Cer <=> GDP + Monofucosyllactoisooctaosylceramide (R06089, EC 2.4.1.69). Catalysed by galactoside 2-L-fucosyltransferase 1/2: 122407733.
- GDP-L-fucose + Monofucosyllactoisooctaosylceramide <=> GDP + G00079 (R06090, EC 2.4.1.69). Catalysed by galactoside 2-L-fucosyltransferase 1/2: 122407733.
